Tricarboxylic acid cycle in Deinococcus humi

Class: Carbohydrate metabolism. Proteins placed by automatic annotation (unreviewed entries).

Sub-pathway: isocitrate from oxaloacetate
Step 1 of 2: citrate synthase (unknown stereospecificity) (EC 2.3.3.16); citrate (Si)-synthase (EC 2.3.3.1). Genes: HNQ08_000328 (A0A7W8JQA8)
  oxaloacetate + acetyl-CoA + H2O = citrate + CoA + H(+) [RHEA:16845]
Step 2 of 2: aconitate hydratase (EC 4.2.1.3); 2-methylisocitrate dehydratase (EC 4.2.1.99). Genes: HNQ08_000215 (A0A7W8JQ99)
  citrate = D-threo-isocitrate [RHEA:10336]
  (2S,3R)-3-hydroxybutane-1,2,3-tricarboxylate = 2-methyl-cis-aconitate + H2O [RHEA:17941]

Sub-pathway: succinate from succinyl-CoA (ligase route)
Step 1 of 1: succinate--CoA ligase (ADP-forming) (EC 6.2.1.5); succinate--CoA ligase (GDP-forming) (EC 6.2.1.4). Genes: sucD (HNQ08_001644, A0A7W8NCT3), sucC (HNQ08_001643, A0A7W8NF91)
  succinate + ATP + CoA = succinyl-CoA + ADP + phosphate [RHEA:17661]
  GTP + succinate + CoA = succinyl-CoA + GDP + phosphate [RHEA:22120]

Sub-pathway: fumarate from succinate (eukaryal route)
Step 1 of 1: succinate dehydrogenase (EC 1.3.5.1). Genes: HNQ08_003150 (A0A7W8JWC7)
  a quinone + succinate = fumarate + a quinol [RHEA:40523]

Sub-pathway: (S)-malate from fumarate
Step 1 of 1: fumarate hydratase (EC 4.2.1.2). Genes: fumC (HNQ08_003908, A0A7W8JXG7)
  (S)-malate = fumarate + H2O [RHEA:12460]

Not placed at a step:
Other members. Genes: HNQ08_003838 (A0A7W8NGE7)
